Organism: Oryza nivara
Source: PlantRegMap (part 5 of 8)
Method: promoter scan with the factor's binding motif, no further support

Genes with the motif in their promoter, continued:
ONIVA05G14990, ONIVA05G15000, ONIVA05G15020, ONIVA05G15030, ONIVA05G15040, ONIVA05G15070, ONIVA05G15090, ONIVA05G15100, ONIVA05G15120, ONIVA05G15130, ONIVA05G15190, ONIVA05G15200, ONIVA05G15230, ONIVA05G15240, ONIVA05G15250, ONIVA05G15260, ONIVA05G15270, ONIVA05G15290, ONIVA05G15300, ONIVA05G15310, ONIVA05G15400, ONIVA05G15410, ONIVA05G15430, ONIVA05G15440, ONIVA05G15460,
ONIVA05G15480, ONIVA05G15520, ONIVA05G15540, ONIVA05G15560, ONIVA05G15580, ONIVA05G15620, ONIVA05G15640, ONIVA05G15660, ONIVA05G15700, ONIVA05G15740, ONIVA05G15770, ONIVA05G15780, ONIVA05G15810, ONIVA05G15830, ONIVA05G15920, ONIVA05G15940, ONIVA05G15990, ONIVA05G16030, ONIVA05G16050, ONIVA05G16060, ONIVA05G16080, ONIVA05G16110, ONIVA05G16130, ONIVA05G16140, ONIVA05G16170,
ONIVA05G16180, ONIVA05G16210, ONIVA05G16240, ONIVA05G16270, ONIVA05G16300, ONIVA05G16370, ONIVA05G16390, ONIVA05G16400, ONIVA05G16450, ONIVA05G16460, ONIVA05G16470, ONIVA05G16480, ONIVA05G16490, ONIVA05G16510, ONIVA05G16520, ONIVA05G16550, ONIVA05G16560, ONIVA05G16580, ONIVA05G16600, ONIVA05G16610, ONIVA05G16630, ONIVA05G16640, ONIVA05G16660, ONIVA05G16670, ONIVA05G16680,
ONIVA05G16690, ONIVA05G16700, ONIVA05G16750, ONIVA05G16760, ONIVA05G16780, ONIVA05G16800, ONIVA05G16820, ONIVA05G16860, ONIVA05G16880, ONIVA05G16900, ONIVA05G16910, ONIVA05G16920, ONIVA05G16960, ONIVA05G16970, ONIVA05G17000, ONIVA05G17010, ONIVA05G17020, ONIVA05G17080, ONIVA05G17110, ONIVA05G17140, ONIVA05G17150, ONIVA05G17160, ONIVA05G17170, ONIVA05G17190, ONIVA05G17200,
ONIVA05G17210, ONIVA05G17230, ONIVA05G17280, ONIVA05G17310, ONIVA05G17340, ONIVA05G17370, ONIVA05G17380, ONIVA05G17390, ONIVA05G17400, ONIVA05G17410, ONIVA05G17420, ONIVA05G17430, ONIVA05G17440, ONIVA05G17450, ONIVA05G17480, ONIVA05G17500, ONIVA05G17610, ONIVA05G17630, ONIVA05G17640, ONIVA05G17680, ONIVA05G17690, ONIVA05G17700, ONIVA05G17720, ONIVA05G17740, ONIVA05G17750,
ONIVA05G17760, ONIVA05G17770, ONIVA05G17800, ONIVA05G17810, ONIVA05G17820, ONIVA05G17840, ONIVA05G17850, ONIVA05G17860, ONIVA05G18010, ONIVA05G18040, ONIVA05G18060, ONIVA05G18070, ONIVA05G18090, ONIVA05G18100, ONIVA05G18110, ONIVA05G18120, ONIVA05G18140, ONIVA05G18170, ONIVA05G18180, ONIVA05G18200, ONIVA05G18240, ONIVA05G18270, ONIVA05G18280, ONIVA05G18300, ONIVA05G18310,
ONIVA05G18320, ONIVA05G18330, ONIVA05G18340, ONIVA05G18380, ONIVA05G18400, ONIVA05G18410, ONIVA05G18420, ONIVA05G18430, ONIVA05G18440, ONIVA05G18460, ONIVA05G18500, ONIVA05G18540, ONIVA05G18570, ONIVA05G18600, ONIVA05G18620, ONIVA05G18660, ONIVA05G18680, ONIVA05G18700, ONIVA05G18710, ONIVA05G18730, ONIVA05G18740, ONIVA05G18750, ONIVA05G18790, ONIVA05G18800, ONIVA05G18850,
ONIVA05G18860, ONIVA05G18890, ONIVA05G18940, ONIVA05G18950, ONIVA05G18960, ONIVA05G18970, ONIVA05G19030, ONIVA05G19040, ONIVA05G19050, ONIVA05G19060, ONIVA05G19090, ONIVA05G19110, ONIVA05G19120, ONIVA05G19130, ONIVA05G19140, ONIVA05G19180, ONIVA05G19240, ONIVA05G19260, ONIVA05G19290, ONIVA05G19340, ONIVA05G19380, ONIVA05G19390, ONIVA05G19400, ONIVA05G19440, ONIVA05G19460,
ONIVA05G19520, ONIVA05G19530, ONIVA05G19540, ONIVA05G19570, ONIVA05G19610, ONIVA05G19620, ONIVA05G19640, ONIVA05G19650, ONIVA05G19680, ONIVA05G19750, ONIVA05G19790, ONIVA05G19850, ONIVA05G19860, ONIVA05G19870, ONIVA05G19920, ONIVA05G19930, ONIVA05G19940, ONIVA05G19960, ONIVA05G19970, ONIVA05G20030, ONIVA05G20060, ONIVA05G20080, ONIVA05G20090, ONIVA05G20100, ONIVA05G20120,
ONIVA05G20140, ONIVA05G20170, ONIVA05G20230, ONIVA05G20240, ONIVA05G20260, ONIVA05G20280, ONIVA05G20290, ONIVA05G20300, ONIVA05G20310, ONIVA05G20350, ONIVA05G20360, ONIVA05G20390, ONIVA05G20400, ONIVA05G20410, ONIVA05G20460, ONIVA05G20510, ONIVA05G20540, ONIVA05G20570, ONIVA05G20610, ONIVA05G20630, ONIVA05G20740, ONIVA05G20780, ONIVA05G20800, ONIVA05G20820, ONIVA05G20840,
ONIVA05G20850, ONIVA05G20880, ONIVA05G20890, ONIVA05G20900, ONIVA05G20920, ONIVA05G20970, ONIVA05G20980, ONIVA05G20990, ONIVA05G21030, ONIVA05G21050, ONIVA05G21070, ONIVA05G21080, ONIVA05G21100, ONIVA05G21120, ONIVA05G21180, ONIVA05G21200, ONIVA05G21230, ONIVA05G21240, ONIVA05G21310, ONIVA05G21320, ONIVA05G21330, ONIVA05G21340, ONIVA05G21380, ONIVA05G21390, ONIVA05G21400,
ONIVA05G21410, ONIVA05G21450, ONIVA05G21510, ONIVA05G21520, ONIVA05G21530, ONIVA05G21590, ONIVA05G21620, ONIVA05G21660, ONIVA05G21690, ONIVA05G21720, ONIVA05G21730, ONIVA05G21790, ONIVA05G21850, ONIVA05G21860, ONIVA05G21870, ONIVA05G21880, ONIVA05G21890, ONIVA05G21900, ONIVA05G21940, ONIVA05G21960, ONIVA05G21970, ONIVA05G22020, ONIVA05G22030, ONIVA05G22050, ONIVA05G22070,
ONIVA05G22080, ONIVA05G22090, ONIVA05G22120, ONIVA05G22160, ONIVA05G22200, ONIVA05G22230, ONIVA05G22240, ONIVA05G22250, ONIVA05G22270, ONIVA05G22290, ONIVA05G22300, ONIVA05G22320, ONIVA05G22340, ONIVA05G22360, ONIVA05G22410, ONIVA05G22430, ONIVA05G22450, ONIVA05G22460, ONIVA05G22470, ONIVA05G22480, ONIVA05G22490, ONIVA05G22500, ONIVA05G22520, ONIVA05G22550, ONIVA05G22560,
ONIVA05G22590, ONIVA05G22640, ONIVA05G22650, ONIVA05G22660, ONIVA05G22670, ONIVA05G22720, ONIVA05G22760, ONIVA05G22770, ONIVA05G22790, ONIVA05G22820, ONIVA05G22830, ONIVA05G22860, ONIVA05G22870, ONIVA05G22940, ONIVA05G22970, ONIVA05G23090, ONIVA05G23100, ONIVA05G23120, ONIVA05G23130, ONIVA05G23150, ONIVA05G23180, ONIVA05G23240, ONIVA05G23250, ONIVA05G23270, ONIVA05G23280,
ONIVA05G23290, ONIVA05G23300, ONIVA05G23330, ONIVA05G23340, ONIVA05G23350, ONIVA05G23360, ONIVA05G23400, ONIVA05G23410, ONIVA05G23420, ONIVA05G23430, ONIVA05G23470, ONIVA05G23500, ONIVA05G23510, ONIVA05G23530, ONIVA05G23540, ONIVA05G23580, ONIVA05G23590, ONIVA05G23630, ONIVA05G23660, ONIVA05G23670, ONIVA05G23680, ONIVA05G23690, ONIVA05G23730, ONIVA05G23760, ONIVA05G23780,
ONIVA05G23790, ONIVA05G23800, ONIVA05G23870, ONIVA05G23900, ONIVA05G23930, ONIVA05G23980, ONIVA05G23990, ONIVA05G24010, ONIVA05G24020, ONIVA05G24030, ONIVA05G24060, ONIVA05G24070, ONIVA05G24080, ONIVA05G24090, ONIVA05G24100, ONIVA05G24110, ONIVA05G24190, ONIVA05G24220, ONIVA05G24230, ONIVA05G24240, ONIVA05G24300, ONIVA05G24330, ONIVA05G24390, ONIVA05G24480, ONIVA05G24490,
ONIVA05G24500, ONIVA05G24540, ONIVA05G24550, ONIVA05G24590, ONIVA05G24630, ONIVA05G24650, ONIVA05G24660, ONIVA05G24710, ONIVA05G24730, ONIVA05G24740, ONIVA05G24850, ONIVA05G24880, ONIVA05G24890, ONIVA05G24920, ONIVA05G24930, ONIVA05G24940, ONIVA05G24970, ONIVA05G25010, ONIVA05G25040, ONIVA05G25100, ONIVA05G25110, ONIVA05G25120, ONIVA05G25140, ONIVA05G25160, ONIVA05G25170,
ONIVA05G25220, ONIVA05G25230, ONIVA05G25240, ONIVA05G25250, ONIVA05G25280, ONIVA05G25340, ONIVA05G25350, ONIVA05G25380, ONIVA05G25420, ONIVA05G25460, ONIVA05G25480, ONIVA05G25550, ONIVA05G25560, ONIVA05G25570, ONIVA05G25580, ONIVA05G25610, ONIVA05G25660, ONIVA05G25680, ONIVA05G25690, ONIVA05G25720, ONIVA05G25820, ONIVA05G25830, ONIVA05G25840, ONIVA05G25850, ONIVA05G25870,
ONIVA05G25890, ONIVA05G25900, ONIVA05G25920, ONIVA05G25930, ONIVA05G25940, ONIVA05G25950, ONIVA05G25960, ONIVA05G25970, ONIVA05G25990, ONIVA05G26000, ONIVA05G26010, ONIVA05G26020, ONIVA05G26050, ONIVA05G26090, ONIVA05G26130, ONIVA05G26140, ONIVA05G26150, ONIVA05G26170, ONIVA05G26210, ONIVA05G26230, ONIVA05G26240, ONIVA05G26250, ONIVA05G26260, ONIVA05G26270, ONIVA05G26320,
ONIVA05G26330, ONIVA05G26360, ONIVA05G26380, ONIVA05G26440, ONIVA05G26450, ONIVA05G26510, ONIVA05G26520, ONIVA05G26530, ONIVA05G26540, ONIVA05G26560, ONIVA05G26570, ONIVA05G26580, ONIVA05G26610, ONIVA05G26630, ONIVA05G26690, ONIVA05G26700, ONIVA05G26740, ONIVA05G26750, ONIVA05G26770, ONIVA05G26780, ONIVA05G26800, ONIVA05G26810, ONIVA05G26820, ONIVA05G26840, ONIVA05G26860,
ONIVA05G26890, ONIVA05G26900, ONIVA05G26910, ONIVA05G26920, ONIVA05G26940, ONIVA05G26970, ONIVA05G27000, ONIVA05G27100, ONIVA05G27130, ONIVA05G27170, ONIVA05G27180, ONIVA05G27230, ONIVA05G27240, ONIVA05G27260, ONIVA05G27270, ONIVA05G27360, ONIVA05G27390, ONIVA05G27410, ONIVA05G27450, ONIVA05G27540, ONIVA05G27570, ONIVA05G27590, ONIVA05G27600, ONIVA05G27610, ONIVA05G27620,
ONIVA05G27640, ONIVA05G27660, ONIVA05G27670, ONIVA05G27680, ONIVA05G27690, ONIVA05G27700, ONIVA05G27720, ONIVA05G27730, ONIVA05G27740, ONIVA05G27750, ONIVA05G27810, ONIVA05G27830, ONIVA05G27860, ONIVA05G27890, ONIVA05G27910, ONIVA05G27960, ONIVA05G27970, ONIVA05G27990, ONIVA05G28000, ONIVA05G28010, ONIVA05G28020, ONIVA05G28070, ONIVA05G28080, ONIVA05G28110, ONIVA05G28120,
ONIVA05G28130, ONIVA05G28140, ONIVA05G28150, ONIVA05G28160, ONIVA05G28180, ONIVA05G28240, ONIVA05G28250, ONIVA05G28260, ONIVA05G28310, ONIVA05G28390, ONIVA05G28440, ONIVA05G28450, ONIVA05G28470, ONIVA05G28480, ONIVA05G28500, ONIVA05G28520, ONIVA05G28530, ONIVA05G28540, ONIVA05G28580, ONIVA05G28600, ONIVA05G28620, ONIVA05G28630, ONIVA05G28640, ONIVA05G28660, ONIVA05G28690,
ONIVA05G28700, ONIVA05G28730, ONIVA05G28750, ONIVA05G28760, ONIVA05G28860, ONIVA05G28890, ONIVA05G28930, ONIVA05G28940, ONIVA05G28950, ONIVA05G28960, ONIVA05G28970, ONIVA05G28980, ONIVA05G29010, ONIVA05G29030, ONIVA05G29040, ONIVA05G29060, ONIVA05G29080, ONIVA05G29180, ONIVA05G29190, ONIVA05G29280, ONIVA05G29290, ONIVA05G29300, ONIVA05G29310, ONIVA05G29320, ONIVA05G29330,
ONIVA05G29370, ONIVA05G29390, ONIVA05G29400, ONIVA05G29410, ONIVA05G29540, ONIVA05G29550, ONIVA05G29570, ONIVA05G29610, ONIVA05G29700, ONIVA05G29740, ONIVA05G29760, ONIVA05G29850, ONIVA05G29870, ONIVA05G29880, ONIVA05G29910, ONIVA05G29970, ONIVA05G30000, ONIVA05G30040, ONIVA05G30060, ONIVA05G30070, ONIVA05G30110, ONIVA05G30130, ONIVA05G30140, ONIVA05G30160, ONIVA05G30190,
ONIVA05G30220, ONIVA05G30230, ONIVA06G00010, ONIVA06G00030, ONIVA06G00040, ONIVA06G00050, ONIVA06G00070, ONIVA06G00080, ONIVA06G00160, ONIVA06G00170, ONIVA06G00200, ONIVA06G00230, ONIVA06G00250, ONIVA06G00270, ONIVA06G00310, ONIVA06G00320, ONIVA06G00490, ONIVA06G00500, ONIVA06G00520, ONIVA06G00540, ONIVA06G00570, ONIVA06G00580, ONIVA06G00590, ONIVA06G00600, ONIVA06G00660,
ONIVA06G00680, ONIVA06G00700, ONIVA06G00710, ONIVA06G00740, ONIVA06G00760, ONIVA06G00790, ONIVA06G00850, ONIVA06G00880, ONIVA06G00900, ONIVA06G00940, ONIVA06G00950, ONIVA06G00960, ONIVA06G01010, ONIVA06G01030, ONIVA06G01040, ONIVA06G01090, ONIVA06G01120, ONIVA06G01130, ONIVA06G01150, ONIVA06G01170, ONIVA06G01180, ONIVA06G01200, ONIVA06G01210, ONIVA06G01230, ONIVA06G01240,
ONIVA06G01250, ONIVA06G01260, ONIVA06G01330, ONIVA06G01340, ONIVA06G01350, ONIVA06G01370, ONIVA06G01400, ONIVA06G01430, ONIVA06G01440, ONIVA06G01450, ONIVA06G01480, ONIVA06G01490, ONIVA06G01500, ONIVA06G01510, ONIVA06G01520, ONIVA06G01550, ONIVA06G01560, ONIVA06G01580, ONIVA06G01590, ONIVA06G01620, ONIVA06G01630, ONIVA06G01680, ONIVA06G01720, ONIVA06G01770, ONIVA06G01790,
ONIVA06G01800, ONIVA06G01810, ONIVA06G01850, ONIVA06G01860, ONIVA06G01910, ONIVA06G01920, ONIVA06G01930, ONIVA06G01980, ONIVA06G01990, ONIVA06G02000, ONIVA06G02020, ONIVA06G02030, ONIVA06G02070, ONIVA06G02080, ONIVA06G02090, ONIVA06G02110, ONIVA06G02120, ONIVA06G02130, ONIVA06G02140, ONIVA06G02160, ONIVA06G02170, ONIVA06G02180, ONIVA06G02220, ONIVA06G02250, ONIVA06G02270,
ONIVA06G02320, ONIVA06G02330, ONIVA06G02340, ONIVA06G02350, ONIVA06G02360, ONIVA06G02380, ONIVA06G02400, ONIVA06G02410, ONIVA06G02460, ONIVA06G02530, ONIVA06G02560, ONIVA06G02590, ONIVA06G02610, ONIVA06G02640, ONIVA06G02650, ONIVA06G02670, ONIVA06G02680, ONIVA06G02710, ONIVA06G02740, ONIVA06G02750, ONIVA06G02800, ONIVA06G02840, ONIVA06G02850, ONIVA06G02880, ONIVA06G02900,
ONIVA06G02930, ONIVA06G02940, ONIVA06G02950, ONIVA06G02960, ONIVA06G03000, ONIVA06G03030, ONIVA06G03050, ONIVA06G03100, ONIVA06G03120, ONIVA06G03130, ONIVA06G03140, ONIVA06G03180, ONIVA06G03200, ONIVA06G03220, ONIVA06G03280, ONIVA06G03290, ONIVA06G03420, ONIVA06G03460, ONIVA06G03510, ONIVA06G03520, ONIVA06G03530, ONIVA06G03570, ONIVA06G03580, ONIVA06G03640, ONIVA06G03660,
ONIVA06G03670, ONIVA06G03680, ONIVA06G03690, ONIVA06G03720, ONIVA06G03750, ONIVA06G03760, ONIVA06G03770, ONIVA06G03780, ONIVA06G03810, ONIVA06G03840, ONIVA06G03860, ONIVA06G03880, ONIVA06G03890, ONIVA06G03910, ONIVA06G03920, ONIVA06G03960, ONIVA06G03970, ONIVA06G03980, ONIVA06G03990, ONIVA06G04000, ONIVA06G04040, ONIVA06G04060, ONIVA06G04090, ONIVA06G04110, ONIVA06G04140,
ONIVA06G04150, ONIVA06G04210, ONIVA06G04230, ONIVA06G04290, ONIVA06G04310, ONIVA06G04320, ONIVA06G04330, ONIVA06G04340, ONIVA06G04360, ONIVA06G04430, ONIVA06G04440, ONIVA06G04450, ONIVA06G04460, ONIVA06G04480, ONIVA06G04550, ONIVA06G04580, ONIVA06G04610, ONIVA06G04620, ONIVA06G04640, ONIVA06G04690, ONIVA06G04730, ONIVA06G04750, ONIVA06G04800, ONIVA06G04810, ONIVA06G04830,
ONIVA06G04840, ONIVA06G04860, ONIVA06G04950, ONIVA06G04980, ONIVA06G05020, ONIVA06G05080, ONIVA06G05110, ONIVA06G05150, ONIVA06G05160, ONIVA06G05240, ONIVA06G05250, ONIVA06G05310, ONIVA06G05330, ONIVA06G05350, ONIVA06G05380, ONIVA06G05390, ONIVA06G05410, ONIVA06G05450, ONIVA06G05470, ONIVA06G05480, ONIVA06G05490, ONIVA06G05520, ONIVA06G05610, ONIVA06G05630, ONIVA06G05680,
ONIVA06G05700, ONIVA06G05730, ONIVA06G05740, ONIVA06G05750, ONIVA06G05760, ONIVA06G05780, ONIVA06G05840, ONIVA06G05880, ONIVA06G05890, ONIVA06G05900, ONIVA06G05920, ONIVA06G05930, ONIVA06G05950, ONIVA06G06000, ONIVA06G06010, ONIVA06G06030, ONIVA06G06050, ONIVA06G06090, ONIVA06G06100, ONIVA06G06110, ONIVA06G06130, ONIVA06G06140, ONIVA06G06210, ONIVA06G06230, ONIVA06G06250,
ONIVA06G06270, ONIVA06G06280, ONIVA06G06300, ONIVA06G06310, ONIVA06G06330, ONIVA06G06400, ONIVA06G06410, ONIVA06G06420, ONIVA06G06440, ONIVA06G06460, ONIVA06G06480, ONIVA06G06500, ONIVA06G06510, ONIVA06G06550, ONIVA06G06590, ONIVA06G06620, ONIVA06G06670, ONIVA06G06680, ONIVA06G06710, ONIVA06G06720, ONIVA06G06740, ONIVA06G06780, ONIVA06G06790, ONIVA06G06820, ONIVA06G06830,
ONIVA06G06870, ONIVA06G06930, ONIVA06G07000, ONIVA06G07010, ONIVA06G07020, ONIVA06G07060, ONIVA06G07070, ONIVA06G07110, ONIVA06G07120, ONIVA06G07130, ONIVA06G07140, ONIVA06G07150, ONIVA06G07160, ONIVA06G07200, ONIVA06G07210, ONIVA06G07230, ONIVA06G07240, ONIVA06G07250, ONIVA06G07270, ONIVA06G07290, ONIVA06G07300, ONIVA06G07310, ONIVA06G07320, ONIVA06G07330, ONIVA06G07350,
ONIVA06G07370, ONIVA06G07390, ONIVA06G07400, ONIVA06G07440, ONIVA06G07460, ONIVA06G07500, ONIVA06G07560, ONIVA06G07600, ONIVA06G07630, ONIVA06G07640, ONIVA06G07650, ONIVA06G07680, ONIVA06G07690, ONIVA06G07730, ONIVA06G07740, ONIVA06G07750, ONIVA06G07770, ONIVA06G07780, ONIVA06G07800, ONIVA06G07810, ONIVA06G07820, ONIVA06G07850, ONIVA06G07890, ONIVA06G07900, ONIVA06G07910,
ONIVA06G07980, ONIVA06G07990, ONIVA06G08010, ONIVA06G08020, ONIVA06G08030, ONIVA06G08070, ONIVA06G08080, ONIVA06G08090, ONIVA06G08100, ONIVA06G08180, ONIVA06G08210, ONIVA06G08240, ONIVA06G08300, ONIVA06G08310, ONIVA06G08380, ONIVA06G08400, ONIVA06G08410, ONIVA06G08420, ONIVA06G08450, ONIVA06G08460, ONIVA06G08470, ONIVA06G08520, ONIVA06G08540, ONIVA06G08550, ONIVA06G08560,
ONIVA06G08570, ONIVA06G08590, ONIVA06G08600, ONIVA06G08610, ONIVA06G08620, ONIVA06G08650, ONIVA06G08660, ONIVA06G08670, ONIVA06G08700, ONIVA06G08730, ONIVA06G08740, ONIVA06G08760, ONIVA06G08790, ONIVA06G08830, ONIVA06G08890, ONIVA06G08930, ONIVA06G08950, ONIVA06G08970, ONIVA06G08980, ONIVA06G08990, ONIVA06G09000, ONIVA06G09010, ONIVA06G09030, ONIVA06G09050, ONIVA06G09060,
ONIVA06G09090, ONIVA06G09110, ONIVA06G09140, ONIVA06G09150, ONIVA06G09170, ONIVA06G09180, ONIVA06G09190, ONIVA06G09200, ONIVA06G09220, ONIVA06G09230, ONIVA06G09260, ONIVA06G09270, ONIVA06G09290, ONIVA06G09310, ONIVA06G09330, ONIVA06G09380, ONIVA06G09390, ONIVA06G09400, ONIVA06G09420, ONIVA06G09430, ONIVA06G09450, ONIVA06G09470, ONIVA06G09490, ONIVA06G09500, ONIVA06G09510,
ONIVA06G09540, ONIVA06G09580, ONIVA06G09590, ONIVA06G09600, ONIVA06G09610, ONIVA06G09630, ONIVA06G09650, ONIVA06G09700, ONIVA06G09710, ONIVA06G09720, ONIVA06G09750, ONIVA06G09760, ONIVA06G09780, ONIVA06G09790, ONIVA06G09820, ONIVA06G09830, ONIVA06G09900, ONIVA06G09920, ONIVA06G09970, ONIVA06G09980, ONIVA06G10020, ONIVA06G10030, ONIVA06G10040, ONIVA06G10060, ONIVA06G10110,
ONIVA06G10130, ONIVA06G10140, ONIVA06G10150, ONIVA06G10170, ONIVA06G10280, ONIVA06G10310, ONIVA06G10340, ONIVA06G10360, ONIVA06G10370, ONIVA06G10380, ONIVA06G10390, ONIVA06G10410, ONIVA06G10470, ONIVA06G10510, ONIVA06G10520, ONIVA06G10540, ONIVA06G10550, ONIVA06G10560, ONIVA06G10640, ONIVA06G10650, ONIVA06G10670, ONIVA06G10680, ONIVA06G10700, ONIVA06G10710, ONIVA06G10740,
ONIVA06G10760, ONIVA06G10790, ONIVA06G10820, ONIVA06G10840, ONIVA06G10880, ONIVA06G10900, ONIVA06G10920, ONIVA06G10950, ONIVA06G10960, ONIVA06G10970, ONIVA06G10980, ONIVA06G10990, ONIVA06G11000, ONIVA06G11010, ONIVA06G11020, ONIVA06G11030, ONIVA06G11040, ONIVA06G11070, ONIVA06G11080, ONIVA06G11090, ONIVA06G11100, ONIVA06G11110, ONIVA06G11120, ONIVA06G11150, ONIVA06G11160,
ONIVA06G11170, ONIVA06G11190, ONIVA06G11230, ONIVA06G11270, ONIVA06G11290, ONIVA06G11300, ONIVA06G11310, ONIVA06G11320, ONIVA06G11350, ONIVA06G11370, ONIVA06G11380, ONIVA06G11390, ONIVA06G11420, ONIVA06G11490, ONIVA06G11520, ONIVA06G11530, ONIVA06G11540, ONIVA06G11570, ONIVA06G11650, ONIVA06G11660, ONIVA06G11680, ONIVA06G11690, ONIVA06G11700, ONIVA06G11710, ONIVA06G11720,
ONIVA06G11750, ONIVA06G11790, ONIVA06G11810, ONIVA06G11840, ONIVA06G11930, ONIVA06G11950, ONIVA06G11960, ONIVA06G11990, ONIVA06G12010, ONIVA06G12030, ONIVA06G12140, ONIVA06G12150, ONIVA06G12210, ONIVA06G12230, ONIVA06G12240, ONIVA06G12270, ONIVA06G12280, ONIVA06G12290, ONIVA06G12310, ONIVA06G12400, ONIVA06G12420, ONIVA06G12440, ONIVA06G12450, ONIVA06G12570, ONIVA06G12620,
ONIVA06G12630, ONIVA06G12690, ONIVA06G12700, ONIVA06G12720, ONIVA06G12770, ONIVA06G12810, ONIVA06G12840, ONIVA06G12850, ONIVA06G12870, ONIVA06G12880, ONIVA06G12940, ONIVA06G12950, ONIVA06G12970, ONIVA06G13010, ONIVA06G13110, ONIVA06G13120, ONIVA06G13150, ONIVA06G13170, ONIVA06G13180, ONIVA06G13250, ONIVA06G13300, ONIVA06G13310, ONIVA06G13330, ONIVA06G13350, ONIVA06G13370,
ONIVA06G13390, ONIVA06G13500, ONIVA06G13530, ONIVA06G13560, ONIVA06G13570, ONIVA06G13580, ONIVA06G13630, ONIVA06G13640, ONIVA06G13660, ONIVA06G13670, ONIVA06G13730, ONIVA06G13740, ONIVA06G13760, ONIVA06G13770, ONIVA06G13790, ONIVA06G13830, ONIVA06G13840, ONIVA06G13940, ONIVA06G13950, ONIVA06G13960, ONIVA06G13970, ONIVA06G13980, ONIVA06G14060, ONIVA06G14210, ONIVA06G14250,
ONIVA06G14260, ONIVA06G14290, ONIVA06G14320, ONIVA06G14360, ONIVA06G14370, ONIVA06G14400, ONIVA06G14430, ONIVA06G14450, ONIVA06G14460, ONIVA06G14500, ONIVA06G14520, ONIVA06G14550, ONIVA06G14560, ONIVA06G14570, ONIVA06G14580, ONIVA06G14610, ONIVA06G14620, ONIVA06G14640, ONIVA06G14660, ONIVA06G14710, ONIVA06G14720, ONIVA06G14730, ONIVA06G14740, ONIVA06G14750, ONIVA06G14760,
ONIVA06G14800, ONIVA06G14820, ONIVA06G14840, ONIVA06G14870, ONIVA06G14900, ONIVA06G14920, ONIVA06G14930, ONIVA06G14970, ONIVA06G14980, ONIVA06G15000, ONIVA06G15020, ONIVA06G15030, ONIVA06G15050, ONIVA06G15060, ONIVA06G15070, ONIVA06G15110, ONIVA06G15120, ONIVA06G15150, ONIVA06G15160, ONIVA06G15190, ONIVA06G15240, ONIVA06G15250, ONIVA06G15260, ONIVA06G15270, ONIVA06G15280,
ONIVA06G15300, ONIVA06G15310, ONIVA06G15320, ONIVA06G15330, ONIVA06G15370, ONIVA06G15400, ONIVA06G15440, ONIVA06G15450, ONIVA06G15460, ONIVA06G15470, ONIVA06G15520, ONIVA06G15540, ONIVA06G15570, ONIVA06G15670, ONIVA06G15690, ONIVA06G15700, ONIVA06G15710, ONIVA06G15760, ONIVA06G15790, ONIVA06G15800, ONIVA06G15820, ONIVA06G15870, ONIVA06G15900, ONIVA06G15910, ONIVA06G15930,
ONIVA06G15940, ONIVA06G15970, ONIVA06G15980, ONIVA06G16000, ONIVA06G16020, ONIVA06G16040, ONIVA06G16070, ONIVA06G16080, ONIVA06G16150, ONIVA06G16160, ONIVA06G16170, ONIVA06G16180, ONIVA06G16200, ONIVA06G16220, ONIVA06G16240, ONIVA06G16260, ONIVA06G16310, ONIVA06G16370, ONIVA06G16410, ONIVA06G16430, ONIVA06G16450, ONIVA06G16530, ONIVA06G16550, ONIVA06G16590, ONIVA06G16600,
ONIVA06G16670, ONIVA06G16690, ONIVA06G16710, ONIVA06G16720, ONIVA06G16730, ONIVA06G16750, ONIVA06G16790, ONIVA06G16810, ONIVA06G16840, ONIVA06G16870, ONIVA06G16930, ONIVA06G16940, ONIVA06G17010, ONIVA06G17040, ONIVA06G17050, ONIVA06G17070, ONIVA06G17100, ONIVA06G17150, ONIVA06G17160, ONIVA06G17180, ONIVA06G17190, ONIVA06G17240, ONIVA06G17260, ONIVA06G17280, ONIVA06G17320,
ONIVA06G17330, ONIVA06G17360, ONIVA06G17450, ONIVA06G17490, ONIVA06G17520, ONIVA06G17530, ONIVA06G17560, ONIVA06G17570, ONIVA06G17600, ONIVA06G17610, ONIVA06G17640, ONIVA06G17670, ONIVA06G17730, ONIVA06G17850, ONIVA06G17900, ONIVA06G17910, ONIVA06G17930, ONIVA06G17950, ONIVA06G17970, ONIVA06G17990, ONIVA06G18010, ONIVA06G18030, ONIVA06G18040, ONIVA06G18050, ONIVA06G18110,
ONIVA06G18120, ONIVA06G18150, ONIVA06G18180, ONIVA06G18210, ONIVA06G18240, ONIVA06G18280, ONIVA06G18300, ONIVA06G18320, ONIVA06G18410, ONIVA06G18440, ONIVA06G18450, ONIVA06G18460, ONIVA06G18470, ONIVA06G18520, ONIVA06G18540, ONIVA06G18570, ONIVA06G18600, ONIVA06G18620, ONIVA06G18650, ONIVA06G18730, ONIVA06G18760, ONIVA06G18780, ONIVA06G18790, ONIVA06G18810, ONIVA06G18870,
ONIVA06G18910, ONIVA06G18950, ONIVA06G18960, ONIVA06G19000, ONIVA06G19020, ONIVA06G19040, ONIVA06G19060, ONIVA06G19070, ONIVA06G19090, ONIVA06G19120, ONIVA06G19150, ONIVA06G19160, ONIVA06G19180, ONIVA06G19200, ONIVA06G19210, ONIVA06G19220, ONIVA06G19230, ONIVA06G19250, ONIVA06G19280, ONIVA06G19300, ONIVA06G19320, ONIVA06G19330, ONIVA06G19360, ONIVA06G19380, ONIVA06G19390,
ONIVA06G19410, ONIVA06G19440, ONIVA06G19460, ONIVA06G19500, ONIVA06G19520, ONIVA06G19540, ONIVA06G19560, ONIVA06G19610, ONIVA06G19640, ONIVA06G19650, ONIVA06G19670, ONIVA06G19680, ONIVA06G19690, ONIVA06G19700, ONIVA06G19710, ONIVA06G19720, ONIVA06G19740, ONIVA06G19750, ONIVA06G19760, ONIVA06G19780, ONIVA06G19850, ONIVA06G19870, ONIVA06G19910, ONIVA06G19920, ONIVA06G20010,
ONIVA06G20050, ONIVA06G20130, ONIVA06G20150, ONIVA06G20190, ONIVA06G20210, ONIVA06G20220, ONIVA06G20230, ONIVA06G20270, ONIVA06G20380, ONIVA06G20390, ONIVA06G20420, ONIVA06G20480, ONIVA06G20510, ONIVA06G20520, ONIVA06G20530, ONIVA06G20540, ONIVA06G20550, ONIVA06G20560, ONIVA06G20620, ONIVA06G20630, ONIVA06G20640, ONIVA06G20650, ONIVA06G20660, ONIVA06G20680, ONIVA06G20690,
ONIVA06G20710, ONIVA06G20730, ONIVA06G20750, ONIVA06G20760, ONIVA06G20780, ONIVA06G20790, ONIVA06G20840, ONIVA06G20850, ONIVA06G20910, ONIVA06G20940, ONIVA06G20950, ONIVA06G20960, ONIVA06G21030, ONIVA06G21040, ONIVA06G21150, ONIVA06G21160, ONIVA06G21220, ONIVA06G21230, ONIVA06G21240, ONIVA06G21300, ONIVA06G21310, ONIVA06G21360, ONIVA06G21400, ONIVA06G21420, ONIVA06G21440,
ONIVA06G21450, ONIVA06G21490, ONIVA06G21530, ONIVA06G21550, ONIVA06G21580, ONIVA06G21600, ONIVA06G21640, ONIVA06G21650, ONIVA06G21660, ONIVA06G21670, ONIVA06G21700, ONIVA06G21710, ONIVA06G21730, ONIVA06G21750, ONIVA06G21760, ONIVA06G21790, ONIVA06G21860, ONIVA06G21880, ONIVA06G22000, ONIVA06G22010, ONIVA06G22050, ONIVA06G22100, ONIVA06G22110, ONIVA06G22120, ONIVA06G22140,
ONIVA06G22170, ONIVA06G22200, ONIVA06G22210, ONIVA06G22230, ONIVA06G22250, ONIVA06G22270, ONIVA06G22280, ONIVA06G22290, ONIVA06G22300, ONIVA06G22310, ONIVA06G22330, ONIVA06G22340, ONIVA06G22350, ONIVA06G22360, ONIVA06G22420, ONIVA06G22450, ONIVA06G22460, ONIVA06G22480, ONIVA06G22500, ONIVA06G22520, ONIVA06G22530, ONIVA06G22540, ONIVA06G22550, ONIVA06G22580, ONIVA06G22600,
ONIVA06G22610, ONIVA06G22630, ONIVA06G22740, ONIVA06G22750, ONIVA06G22780, ONIVA06G22790, ONIVA06G22800, ONIVA06G22840, ONIVA06G22860, ONIVA06G22870, ONIVA06G22880, ONIVA06G22930, ONIVA06G22980, ONIVA06G23010, ONIVA06G23020, ONIVA06G23040, ONIVA06G23050, ONIVA06G23060, ONIVA06G23170, ONIVA06G23180, ONIVA06G23190, ONIVA06G23220, ONIVA06G23230, ONIVA06G23300, ONIVA06G23390,
ONIVA06G23440, ONIVA06G23460, ONIVA06G23480, ONIVA06G23550, ONIVA06G23650, ONIVA06G23680, ONIVA06G23700, ONIVA06G23740, ONIVA06G23770, ONIVA06G23800, ONIVA06G23830, ONIVA06G23840, ONIVA06G23880, ONIVA06G23900, ONIVA06G23910, ONIVA06G23920, ONIVA06G23950, ONIVA06G23960, ONIVA06G23980, ONIVA06G24050, ONIVA06G24070, ONIVA06G24090, ONIVA06G24100, ONIVA06G24120, ONIVA06G24130,
ONIVA06G24200, ONIVA06G24210, ONIVA06G24230, ONIVA06G24250, ONIVA06G24260, ONIVA06G24310, ONIVA06G24330, ONIVA06G24350, ONIVA06G24360, ONIVA06G24370, ONIVA06G24460, ONIVA06G24470, ONIVA06G24480, ONIVA06G24490, ONIVA06G24500, ONIVA06G24540, ONIVA06G24560, ONIVA06G24650, ONIVA06G24680, ONIVA06G24700, ONIVA06G24710, ONIVA06G24730, ONIVA06G24740, ONIVA06G24750, ONIVA06G24760,
ONIVA06G24790, ONIVA06G24810, ONIVA06G24820, ONIVA06G24840, ONIVA06G24860, ONIVA06G24900, ONIVA06G24950, ONIVA06G24960, ONIVA06G24980, ONIVA06G25010, ONIVA06G25040, ONIVA06G25050, ONIVA06G25060, ONIVA06G25090, ONIVA06G25100, ONIVA06G25110, ONIVA06G25140, ONIVA06G25150, ONIVA06G25160, ONIVA06G25190, ONIVA06G25220, ONIVA06G25240, ONIVA06G25250, ONIVA06G25260, ONIVA06G25280,
ONIVA06G25290, ONIVA06G25320, ONIVA06G25340, ONIVA06G25370, ONIVA06G25380, ONIVA06G25390, ONIVA06G25400, ONIVA06G25410, ONIVA06G25420, ONIVA06G25440, ONIVA06G25450, ONIVA06G25480, ONIVA06G25500, ONIVA06G25510, ONIVA06G25550, ONIVA06G25590, ONIVA06G25620, ONIVA06G25630, ONIVA06G25650, ONIVA06G25660, ONIVA06G25680, ONIVA06G25700, ONIVA06G25710, ONIVA06G25720, ONIVA06G25730,
ONIVA06G25740, ONIVA06G25790, ONIVA06G25850, ONIVA06G25860, ONIVA06G25870, ONIVA06G25880, ONIVA06G25890, ONIVA06G25900, ONIVA06G25910, ONIVA06G25920, ONIVA06G25930, ONIVA06G25960, ONIVA06G25980, ONIVA06G25990, ONIVA06G26010, ONIVA06G26040, ONIVA06G26050, ONIVA06G26060, ONIVA06G26070, ONIVA06G26100, ONIVA06G26130, ONIVA06G26140, ONIVA06G26150, ONIVA06G26180, ONIVA06G26210,
ONIVA06G26230, ONIVA06G26270, ONIVA06G26310, ONIVA06G26360, ONIVA06G26370, ONIVA06G26380, ONIVA06G26400, ONIVA06G26430, ONIVA06G26440, ONIVA06G26450, ONIVA06G26530, ONIVA06G26540, ONIVA06G26570, ONIVA06G26610, ONIVA06G26620, ONIVA06G26630, ONIVA06G26640, ONIVA06G26650, ONIVA06G26660, ONIVA06G26680, ONIVA06G26720, ONIVA06G26750, ONIVA06G26770, ONIVA06G26780, ONIVA06G26790,
ONIVA06G26800, ONIVA06G26820, ONIVA06G26830, ONIVA06G26840, ONIVA06G26910, ONIVA06G26920, ONIVA06G26950, ONIVA06G26960, ONIVA06G26970, ONIVA06G26990, ONIVA06G27020, ONIVA06G27080, ONIVA06G27090, ONIVA06G27100, ONIVA06G27140, ONIVA06G27170, ONIVA06G27180, ONIVA06G27250, ONIVA06G27260, ONIVA06G27270, ONIVA06G27410, ONIVA06G27450, ONIVA06G27460, ONIVA06G27480, ONIVA06G27490,
ONIVA06G27500, ONIVA06G27530, ONIVA06G27550, ONIVA06G27560, ONIVA06G27570, ONIVA06G27620, ONIVA06G27630, ONIVA06G27640, ONIVA06G27650, ONIVA06G27670, ONIVA06G27740, ONIVA06G27820, ONIVA06G27830, ONIVA06G27900, ONIVA06G27910, ONIVA06G27930, ONIVA06G27940, ONIVA06G27950, ONIVA06G27960, ONIVA06G27990, ONIVA06G28000, ONIVA06G28010, ONIVA06G28020, ONIVA06G28030, ONIVA06G28040,
ONIVA06G28050, ONIVA06G28070, ONIVA06G28080, ONIVA06G28090, ONIVA06G28110, ONIVA06G28140, ONIVA06G28190, ONIVA06G28220, ONIVA06G28230, ONIVA06G28240, ONIVA06G28250, ONIVA06G28260, ONIVA06G28290, ONIVA06G28300, ONIVA06G28320, ONIVA06G28330, ONIVA06G28350, ONIVA06G28360, ONIVA06G28370, ONIVA06G28390, ONIVA06G28410, ONIVA06G28490, ONIVA06G28500, ONIVA06G28510, ONIVA06G28520,
ONIVA06G28530, ONIVA06G28540, ONIVA06G28550, ONIVA06G28570, ONIVA06G28580, ONIVA06G28600, ONIVA06G28630, ONIVA06G28640, ONIVA06G28670, ONIVA06G28700, ONIVA06G28720, ONIVA06G28750, ONIVA06G28760, ONIVA06G28770, ONIVA06G28780, ONIVA06G28810, ONIVA06G28820, ONIVA06G28830, ONIVA06G28860, ONIVA06G28870, ONIVA06G28880, ONIVA06G28910, ONIVA06G28920, ONIVA06G28940, ONIVA06G28960,
ONIVA06G28970, ONIVA06G29020, ONIVA06G29060, ONIVA06G29110, ONIVA06G29140, ONIVA06G29170, ONIVA06G29210, ONIVA06G29220, ONIVA06G29230, ONIVA06G29250, ONIVA06G29270, ONIVA06G29300, ONIVA06G29320, ONIVA06G29390, ONIVA06G29400, ONIVA06G29420, ONIVA06G29450, ONIVA06G29490, ONIVA06G29510, ONIVA06G29540, ONIVA06G29550, ONIVA06G29560, ONIVA06G29570, ONIVA06G29580, ONIVA06G29590,
ONIVA06G29620, ONIVA06G29630, ONIVA06G29650, ONIVA06G29710, ONIVA06G29720, ONIVA06G29730, ONIVA06G29740, ONIVA06G29760, ONIVA06G29770, ONIVA06G29790, ONIVA06G29800, ONIVA06G29820, ONIVA06G29850, ONIVA06G29870, ONIVA06G29890, ONIVA06G29900, ONIVA06G29910, ONIVA06G29930, ONIVA06G29960, ONIVA06G29990, ONIVA06G30000, ONIVA06G30010, ONIVA06G30020, ONIVA06G30040, ONIVA06G30050,
ONIVA06G30070, ONIVA06G30100, ONIVA06G30130, ONIVA06G30150, ONIVA06G30230, ONIVA06G30240, ONIVA06G30260, ONIVA06G30280, ONIVA06G30390, ONIVA06G30470, ONIVA06G30480, ONIVA06G30500, ONIVA06G30520, ONIVA06G30540, ONIVA06G30560, ONIVA06G30590, ONIVA06G30630, ONIVA06G30690, ONIVA06G30720, ONIVA06G30730, ONIVA06G30760, ONIVA06G30770, ONIVA06G30780, ONIVA06G30790, ONIVA06G30830,
ONIVA06G30850, ONIVA06G30870, ONIVA06G30880, ONIVA06G30910, ONIVA06G30950, ONIVA06G30960, ONIVA06G31010, ONIVA06G31020, ONIVA06G31090, ONIVA06G31120, ONIVA06G31130, ONIVA06G31190, ONIVA06G31200, ONIVA06G31210, ONIVA06G31290, ONIVA06G31320, ONIVA06G31370, ONIVA06G31380, ONIVA06G31400, ONIVA06G31450, ONIVA06G31460, ONIVA06G31500, ONIVA06G31510, ONIVA06G31520, ONIVA06G31540

Regulon: ONIVA01G04930 targets
